L-methionine biosynthesis via salvage pathway in Ceriodaphnia reticulata

Class: Amino-acid biosynthesis. Proteins placed by automatic annotation (unreviewed entries).

Sub-pathway: L-methionine from S-methyl-5-thio-alpha-D-ribose 1-phosphate
Step 1 of 6: S-methyl-5-thioribose-1-phosphate isomerase (EC 5.3.1.23). Genes: EOG090X08IP (A0A4Y7LU84)
  5-(methylsulfanyl)-alpha-D-ribose 1-phosphate = 5-(methylsulfanyl)-D-ribulose 1-phosphate [RHEA:19989]
Step 2 of 6: methylthioribulose 1-phosphate dehydratase (EC 4.2.1.109). Genes: EOG090X0D1G (A0A4Y7LZB3)
  5-(methylsulfanyl)-D-ribulose 1-phosphate = 5-methylsulfanyl-2,3-dioxopentyl phosphate + H2O [RHEA:15549]
